Organism: Williamsia sterculiae. Proteins placed by automatic annotation (unreviewed entries).

Member: UDP-glucose--hexose-1-phosphate uridylyltransferase (EC 2.7.7.12). Genes: SAMN05445060_0448 (A0A1N7CYJ2)
  alpha-D-galactose 1-phosphate + UDP-alpha-D-glucose = alpha-D-glucose 1-phosphate + UDP-alpha-D-galactose [RHEA:13989]
Member: UDP-glucose 4-epimerase (EC 5.1.3.2). Genes: SAMN05445060_1229 (A0A1N7EET6)
  UDP-alpha-D-glucose = UDP-alpha-D-galactose [RHEA:22168]

Pathway: galactose metabolism (carbohydrate metabolism) in Williamsia sterculiae.
